Reactions with no subsystem in Clostridioides mangenotii LM2
Subsystem of AGORA2 Clostridioides mangenotii LM2, a genome-scale metabolic model of Clostridioides mangenotii LM2, version 2.01. It holds 7 reactions and 6 genes.

- ADP [cytosol] + 4 H+ [extracellular space] + phosphate [cytosol] -> ATP [cytosol] + H2O [cytosol] + 3 H+ [cytosol]. ATP synthase (four protons for one ATP) (EC 3.6.3.14), encoded by P160_RS0101400 and unknown gene and P160_RS0101410 and P160_RS0101405 and unknown genes and P160_RS0101415 and unknown gene.
- Dimethyl sulfoxide + Menaquinol 8 -> Dimethyl sulfide + H2O + Menaquinone 8 in the cytosol. Dimethyl sulfoxide reductase (Menaquinol 8) (EC 1.8.5.3), encoded by P160_RS0109165 and unknown gene and P160_RS0109160.
- 0.0079397 10-Formyltetrahydrofolate + 0.0079397 2-Demethylmenaquinone 8 + 0.0079397 5-Methyltetrahydrofolate + 0.0079397 acyl carrier protein + 0.0018061 Peptidoglycan polymer (n subunits) + 0.0079397 Adenosylcobalamin + 0.0018061 Anteisoheptadecanoyllipoteichoic acid (n=24), linked, unsubstituted + 0.0018061 Anteisoheptadecanoyllipoteichoic acid (n=24), linked, N-acetyl-D-glucosamine + 0.0018061 Anteisoheptadecanoyllipoteichoic acid (n=24), linked, D-alanine substituted + 0.0018061 Anteisoheptadecanoyllipoteichoic acid (n=24), linked, glucose substituted + 0.26756 L-alanine + 0.0079397 S-Adenosyl-L-methionine + 0.1934 L-arginine + 0.14833 L-asparagine + 0.14833 L-aspartate + 41.2914 ATP + 0.0079397 calcium(2+) + 0.0079397 Chloride + 0.0085871 cardiolipin (tetraoctadecanoyl, n-C18:0) + 0.0085871 cardiolipin (14-methyl-hexadecanoyl, anteiso-C17) + 0.0085871 cardiolipin (15-methyl-hexadecanoyl, iso-C17) + 0.0079397 CoA + 0.0079397 Co2+ + 0.026124 CTP + 0.0079397 Cu2+ + 0.056954 L-cysteine + 0.018385 dATP + 0.0084936 dCTP + 0.0084936 dGTP + DNA replication + 0.018385 dTTP + 0.0079397 FAD + 0.0079397 Fe2+ + 0.0079397 Fe3+ + 0.261 L-glutamine + 0.261 L-glutamate + 0.40933 Glycine + 0.0018061 glycerol teichoic acid (n=45), linked, unsubstituted + 0.0018061 glycerol teichoic acid (n=45), linked, D-ala substituted + 0.0018061 glycerol teichoic acid (n=45), linked, glucose substituted + 0.0079397 Reduced glutathione + 0.042403 GTP + 41.257 H+ + 0.081948 L-histidine + 0.0018061 Isoheptadecanoyllipoteichoic acid (n=24), linked, unsubstituted + 0.0018061 Isoheptadecanoyllipoteichoic acid (n=24), linked, N-acetyl-D-glucosamine + 0.0018061 Isoheptadecanoyllipoteichoic acid (n=24), linked, D-alanine substituted + 0.0018061 Isoheptadecanoyllipoteichoic acid (n=24), linked, glucose substituted + 0.27043 L-isoleucine + 0.0079397 potassium + 0.34746 L-leucine + 0.3237 L-lysine + 0.1135 L-methionine + 0.0079397 magnesium + 0.0079397 Mn2+ + 0.0079397 Menaquinone 8 + 0.0079397 NAD+ + 0.0079397 NADP+ + 0.0085871 phosphatidylethanolamine (dioctadecanoyl, n-C18:0) + 0.0085871 Phosphatidylethanolamine (14-methyl-hexadecanoyl, anteiso-C17) + 0.0085871 Phosphatidylethanolamine (15-methyl-hexadecanoyl, iso-C17) + 0.0085871 Phosphatidylglycerol (dioctadecanoyl, n-C18:0) + 0.0085871 Phosphatidylglycerol (14-methyl-hexadecanoyl, anteiso-C17) + 0.0085871 Phosphatidylglycerol (15-methyl-hexadecanoyl, iso-C17) + 0.17619 L-phenylalanine + 0.0079397 Protoheme + 0.16103 L-proline + Protein biosynthesis + 0.0079397 Putrescine + 0.0079397 Pyridoxal 5-phosphate + 0.0079397 Ubiquinone-8 + 0.0079397 Riboflavin + RNA transcription + 0.21675 L-serine + 0.0079397 Siroheme + 0.0079397 sulfate + 0.0079397 Spermidine + 0.0018061 Stearoyllipoteichoic acid (n=24), linked, unsubstituted + 0.0018061 Stearoyllipoteichoic acid (n=24), linked, N-acetyl-D-glucosamine + 0.0018061 Stearoyllipoteichoic acid (n=24), linked, D-alanine substituted + 0.0018061 Stearoyllipoteichoic acid (n=24), linked, glucose substituted + 0.0018061 minor teichoic acid (acetylgalactosamine glucose phosphate, n=30) + 0.001806 teichuronic acid (GlcA + GalNac, 45 repeating unit) + 0.0079397 5,6,7,8-Tetrahydrofolate + 0.0079397 Thiamine diphosphate + 0.18684 L-threonine + 0.054496 L-tryptophan + 0.11104 L-tyrosine + 0.0018061 Undecaprenyl diphosphate + 0.001806 UDP-D-glucuronate + 0.028225 UTP + 0.30772 L-valine + 0.0079397 Zinc -> 0.0072242 Peptidoglycan polymer (n-1 subunits) + 41.257 ADP + 0.0079397 apoprotein + Produced biomass + 0.0079397 Cobinamide + 0.0079397 5,6-Dimethylbenzimidazole + 45.354 H2O + 41.2491 phosphate + 0.1849 Diphosphate in the cytosol. bio1, no gene assigned.
- 2-Demethylmenaquinol 8 + Dimethyl sulfoxide -> 2-Demethylmenaquinone 8 + Dimethyl sulfide + H2O in the cytosol. Dimethyl sulfoxide reductase (Demethylmenaquinol 8) (EC 1.8.5.3), encoded by P160_RS0109165 and unknown gene and P160_RS0109160.
- Reduced ferredoxin -> Oxidized ferredoxin + Hydrogen in the cytosol. hydrogen:ferredoxin oxidoreductase (EC 1.12.7.2), no gene assigned.
- H+ + Menaquinol 8 + Trimethylamine N-oxide -> H2O + Menaquinone 8 + trimethylamine in the cytosol. Trimethylamine N-oxide reductase (menaquinol 8) (EC 1.6.6.9), encoded by unknown gene and P160_RS0109160 and P160_RS0109165.
- 2-Demethylmenaquinol 8 + H+ + Trimethylamine N-oxide -> 2-Demethylmenaquinone 8 + H2O + trimethylamine in the cytosol. Trimethylamine N-oxide reductase (demethylmenaquinol 8) (EC 1.6.6.9), encoded by P160_RS0109160 and unknown gene and P160_RS0109165.